Fatty acid biosynthesis in Pavo cristatus

Class: Lipid metabolism. Proteins placed by automatic annotation (unreviewed entries).

Member: 3-hydroxyacyl-[acyl-carrier-protein] dehydratase (EC 4.2.1.59); 3-oxoacyl-[acyl-carrier-protein] reductase (EC 1.1.1.100); beta-ketoacyl-[acyl-carrier-protein] synthase I (EC 2.3.1.41); [acyl-carrier-protein] S-malonyltransferase (EC 2.3.1.39); enoyl-[acyl-carrier-protein] reductase (NADPH, Re-specific) (EC 1.3.1.39); enoyl-[acyl-carrier-protein] reductase (EC 1.3.1.104); oleoyl-[acyl-carrier-protein] hydrolase (EC 3.1.2.14); [acyl-carrier-protein] S-acetyltransferase (EC 2.3.1.38). Genes: ENSPSTG00000000332.1 (A0A8C9L1T2)
  a (3R)-hydroxyacyl-[ACP] = a (2E)-enoyl-[ACP] + H2O [RHEA:13097]
  (3R)-hydroxydecanoyl-[ACP] = (2E)-decenoyl-[ACP] + H2O [RHEA:41860]
  a (3R)-hydroxyacyl-[ACP] + NADP(+) = a 3-oxoacyl-[ACP] + NADPH + H(+) [RHEA:17397]
  a fatty acyl-[ACP] + malonyl-[ACP] + H(+) = a 3-oxoacyl-[ACP] + holo-[ACP] + CO2 [RHEA:22836]
  holo-[ACP] + malonyl-CoA = malonyl-[ACP] + CoA [RHEA:41792]
  hexanoyl-[ACP] + malonyl-[ACP] + H(+) = 3-oxooctanoyl-[ACP] + holo-[ACP] + CO2 [RHEA:41836]
  decanoyl-[ACP] + malonyl-[ACP] + H(+) = 3-oxododecanoyl-[ACP] + holo-[ACP] + CO2 [RHEA:41868]
  dodecanoyl-[ACP] + malonyl-[ACP] + H(+) = 3-oxotetradecanoyl-[ACP] + holo-[ACP] + CO2 [RHEA:41884]
  octanoyl-[ACP] + malonyl-[ACP] + H(+) = 3-oxodecanoyl-[ACP] + holo-[ACP] + CO2 [RHEA:41852]
  tetradecanoyl-[ACP] + malonyl-[ACP] + H(+) = 3-oxohexadecanoyl-[ACP] + holo-[ACP] + CO2 [RHEA:41900]
  butanoyl-[ACP] + malonyl-[ACP] + H(+) = 3-oxohexanoyl-[ACP] + holo-[ACP] + CO2 [RHEA:41820]
  a 2,3-saturated acyl-[ACP] + NADP(+) = a (2E)-enoyl-[ACP] + NADPH + H(+) [RHEA:22564]
  (3R)-hydroxyhexadecanoyl-[ACP] = (2E)-hexadecenoyl-[ACP] + H2O [RHEA:41908]
  3-oxooctanoyl-[ACP] + NADPH + H(+) = (3R)-hydroxyoctanoyl-[ACP] + NADP(+) [RHEA:41840]
  (3R)-hydroxybutanoyl-[ACP] = (2E)-butenoyl-[ACP] + H2O [RHEA:41808]
  3-oxohexanoyl-[ACP] + NADPH + H(+) = (3R)-hydroxyhexanoyl-[ACP] + NADP(+) [RHEA:41824]
  hexadecanoyl-[ACP] + malonyl-[ACP] + H(+) = 3-oxooctadecanoyl-[ACP] + holo-[ACP] + CO2 [RHEA:41916]
  (3R)-hydroxytetradecanoyl-[ACP] = (2E)-tetradecenoyl-[ACP] + H2O [RHEA:41892]
  3-oxohexadecanoyl-[ACP] + NADPH + H(+) = (3R)-hydroxyhexadecanoyl-[ACP] + NADP(+) [RHEA:41904]
  3-oxobutanoyl-[ACP] + NADPH + H(+) = (3R)-hydroxybutanoyl-[ACP] + NADP(+) [RHEA:41804]
  (3R)-hydroxyoctanoyl-[ACP] = (2E)-octenoyl-[ACP] + H2O [RHEA:41844]
  (2E)-butenoyl-[ACP] + NADPH + H(+) = butanoyl-[ACP] + NADP(+) [RHEA:41812]
  (3R)-hydroxydodecanoyl-[ACP] = (2E)-dodecenoyl-[ACP] + H2O [RHEA:41876]
  (3R)-hydroxyhexanoyl-[ACP] = (2E)-hexenoyl-[ACP] + H2O [RHEA:41828]
  3-oxodecanoyl-[ACP] + NADPH + H(+) = (3R)-hydroxydecanoyl-[ACP] + NADP(+) [RHEA:41856]
  hexadecanoyl-[ACP] + H2O = hexadecanoate + holo-[ACP] + H(+) [RHEA:41932]
  3-oxooctadecanoyl-[ACP] + NADPH + H(+) = (3R)-hydroxyoctadecanoyl-[ACP] + NADP(+) [RHEA:41920]
  holo-[ACP] + acetyl-CoA = acetyl-[ACP] + CoA [RHEA:41788]
  (2E)-decenoyl-[ACP] + NADPH + H(+) = decanoyl-[ACP] + NADP(+) [RHEA:41864]
  (2E)-dodecenoyl-[ACP] + NADPH + H(+) = dodecanoyl-[ACP] + NADP(+) [RHEA:41880]
  3-oxododecanoyl-[ACP] + NADPH + H(+) = (3R)-hydroxydodecanoyl-[ACP] + NADP(+) [RHEA:41872]
  (2E)-tetradecenoyl-[ACP] + NADPH + H(+) = tetradecanoyl-[ACP] + NADP(+) [RHEA:41896]
  tetradecanoyl-[ACP] + H2O = tetradecanoate + holo-[ACP] + H(+) [RHEA:30123]
  acetyl-[ACP] + malonyl-[ACP] + H(+) = 3-oxobutanoyl-[ACP] + holo-[ACP] + CO2 [RHEA:41800]
  3-oxotetradecanoyl-[ACP] + NADPH + H(+) = (3R)-hydroxytetradecanoyl-[ACP] + NADP(+) [RHEA:41888]
  (2E)-octenoyl-[ACP] + NADPH + H(+) = octanoyl-[ACP] + NADP(+) [RHEA:41848]
  (3R)-hydroxyoctadecanoyl-[ACP] = (2E)-octadecenoyl-[ACP] + H2O [RHEA:41924]
  (2E)-octadecenoyl-[ACP] + NADPH + H(+) = octadecanoyl-[ACP] + NADP(+) [RHEA:41928]
  (2E)-hexenoyl-[ACP] + NADPH + H(+) = hexanoyl-[ACP] + NADP(+) [RHEA:41832]
  (2E)-hexadecenoyl-[ACP] + NADPH + H(+) = hexadecanoyl-[ACP] + NADP(+) [RHEA:41912]
Member: 3-hydroxyacyl-[acyl-carrier-protein] dehydratase (EC 4.2.1.59); 3-oxoacyl-[acyl-carrier-protein] reductase (EC 1.1.1.100); beta-ketoacyl-[acyl-carrier-protein] synthase I (EC 2.3.1.41); [acyl-carrier-protein] S-malonyltransferase (EC 2.3.1.39); enoyl-[acyl-carrier-protein] reductase (NADPH, Re-specific) (EC 1.3.1.39); enoyl-[acyl-carrier-protein] reductase (EC 1.3.1.104); oleoyl-[acyl-carrier-protein] hydrolase (EC 3.1.2.14); [acyl-carrier-protein] S-acetyltransferase (EC 2.3.1.38). Genes: ENSPSTG00000000332.1 (A0A8C9EHV2)
  a (3R)-hydroxyacyl-[ACP] = a (2E)-enoyl-[ACP] + H2O [RHEA:13097]
  (3R)-hydroxydecanoyl-[ACP] = (2E)-decenoyl-[ACP] + H2O [RHEA:41860]
  a (3R)-hydroxyacyl-[ACP] + NADP(+) = a 3-oxoacyl-[ACP] + NADPH + H(+) [RHEA:17397]
  a fatty acyl-[ACP] + malonyl-[ACP] + H(+) = a 3-oxoacyl-[ACP] + holo-[ACP] + CO2 [RHEA:22836]
  holo-[ACP] + malonyl-CoA = malonyl-[ACP] + CoA [RHEA:41792]
  hexanoyl-[ACP] + malonyl-[ACP] + H(+) = 3-oxooctanoyl-[ACP] + holo-[ACP] + CO2 [RHEA:41836]
  dodecanoyl-[ACP] + malonyl-[ACP] + H(+) = 3-oxotetradecanoyl-[ACP] + holo-[ACP] + CO2 [RHEA:41884]
  octanoyl-[ACP] + malonyl-[ACP] + H(+) = 3-oxodecanoyl-[ACP] + holo-[ACP] + CO2 [RHEA:41852]
  tetradecanoyl-[ACP] + malonyl-[ACP] + H(+) = 3-oxohexadecanoyl-[ACP] + holo-[ACP] + CO2 [RHEA:41900]
  decanoyl-[ACP] + malonyl-[ACP] + H(+) = 3-oxododecanoyl-[ACP] + holo-[ACP] + CO2 [RHEA:41868]
  butanoyl-[ACP] + malonyl-[ACP] + H(+) = 3-oxohexanoyl-[ACP] + holo-[ACP] + CO2 [RHEA:41820]
  a 2,3-saturated acyl-[ACP] + NADP(+) = a (2E)-enoyl-[ACP] + NADPH + H(+) [RHEA:22564]
  (3R)-hydroxyhexadecanoyl-[ACP] = (2E)-hexadecenoyl-[ACP] + H2O [RHEA:41908]
  (3R)-hydroxyoctanoyl-[ACP] = (2E)-octenoyl-[ACP] + H2O [RHEA:41844]
  (2E)-butenoyl-[ACP] + NADPH + H(+) = butanoyl-[ACP] + NADP(+) [RHEA:41812]
  3-oxooctanoyl-[ACP] + NADPH + H(+) = (3R)-hydroxyoctanoyl-[ACP] + NADP(+) [RHEA:41840]
  3-oxohexadecanoyl-[ACP] + NADPH + H(+) = (3R)-hydroxyhexadecanoyl-[ACP] + NADP(+) [RHEA:41904]
  (3R)-hydroxytetradecanoyl-[ACP] = (2E)-tetradecenoyl-[ACP] + H2O [RHEA:41892]
  (3R)-hydroxybutanoyl-[ACP] = (2E)-butenoyl-[ACP] + H2O [RHEA:41808]
  (3R)-hydroxyhexanoyl-[ACP] = (2E)-hexenoyl-[ACP] + H2O [RHEA:41828]
  3-oxodecanoyl-[ACP] + NADPH + H(+) = (3R)-hydroxydecanoyl-[ACP] + NADP(+) [RHEA:41856]
  3-oxohexanoyl-[ACP] + NADPH + H(+) = (3R)-hydroxyhexanoyl-[ACP] + NADP(+) [RHEA:41824]
  hexadecanoyl-[ACP] + malonyl-[ACP] + H(+) = 3-oxooctadecanoyl-[ACP] + holo-[ACP] + CO2 [RHEA:41916]
  (3R)-hydroxydodecanoyl-[ACP] = (2E)-dodecenoyl-[ACP] + H2O [RHEA:41876]
  3-oxobutanoyl-[ACP] + NADPH + H(+) = (3R)-hydroxybutanoyl-[ACP] + NADP(+) [RHEA:41804]
  (2E)-octenoyl-[ACP] + NADPH + H(+) = octanoyl-[ACP] + NADP(+) [RHEA:41848]
  (3R)-hydroxyoctadecanoyl-[ACP] = (2E)-octadecenoyl-[ACP] + H2O [RHEA:41924]
  (2E)-decenoyl-[ACP] + NADPH + H(+) = decanoyl-[ACP] + NADP(+) [RHEA:41864]
  (2E)-dodecenoyl-[ACP] + NADPH + H(+) = dodecanoyl-[ACP] + NADP(+) [RHEA:41880]
  3-oxooctadecanoyl-[ACP] + NADPH + H(+) = (3R)-hydroxyoctadecanoyl-[ACP] + NADP(+) [RHEA:41920]
  (2E)-octadecenoyl-[ACP] + NADPH + H(+) = octadecanoyl-[ACP] + NADP(+) [RHEA:41928]
  (2E)-hexenoyl-[ACP] + NADPH + H(+) = hexanoyl-[ACP] + NADP(+) [RHEA:41832]
  (2E)-hexadecenoyl-[ACP] + NADPH + H(+) = hexadecanoyl-[ACP] + NADP(+) [RHEA:41912]
  3-oxododecanoyl-[ACP] + NADPH + H(+) = (3R)-hydroxydodecanoyl-[ACP] + NADP(+) [RHEA:41872]
  tetradecanoyl-[ACP] + H2O = tetradecanoate + holo-[ACP] + H(+) [RHEA:30123]
  holo-[ACP] + acetyl-CoA = acetyl-[ACP] + CoA [RHEA:41788]
  hexadecanoyl-[ACP] + H2O = hexadecanoate + holo-[ACP] + H(+) [RHEA:41932]
  (2E)-tetradecenoyl-[ACP] + NADPH + H(+) = tetradecanoyl-[ACP] + NADP(+) [RHEA:41896]
  acetyl-[ACP] + malonyl-[ACP] + H(+) = 3-oxobutanoyl-[ACP] + holo-[ACP] + CO2 [RHEA:41800]
  3-oxotetradecanoyl-[ACP] + NADPH + H(+) = (3R)-hydroxytetradecanoyl-[ACP] + NADP(+) [RHEA:41888]
Member: 3-hydroxyacyl-[acyl-carrier-protein] dehydratase (EC 4.2.1.59); 3-oxoacyl-[acyl-carrier-protein] reductase (EC 1.1.1.100); beta-ketoacyl-[acyl-carrier-protein] synthase I (EC 2.3.1.41); [acyl-carrier-protein] S-malonyltransferase (EC 2.3.1.39); enoyl-[acyl-carrier-protein] reductase (NADPH, Re-specific) (EC 1.3.1.39); enoyl-[acyl-carrier-protein] reductase (EC 1.3.1.104); oleoyl-[acyl-carrier-protein] hydrolase (EC 3.1.2.14); [acyl-carrier-protein] S-acetyltransferase (EC 2.3.1.38). Genes: ENSPSTG00000000332.1 (A0A8C9EH45)
  a (3R)-hydroxyacyl-[ACP] = a (2E)-enoyl-[ACP] + H2O [RHEA:13097]
  (3R)-hydroxydecanoyl-[ACP] = (2E)-decenoyl-[ACP] + H2O [RHEA:41860]
  a (3R)-hydroxyacyl-[ACP] + NADP(+) = a 3-oxoacyl-[ACP] + NADPH + H(+) [RHEA:17397]
  a fatty acyl-[ACP] + malonyl-[ACP] + H(+) = a 3-oxoacyl-[ACP] + holo-[ACP] + CO2 [RHEA:22836]
  holo-[ACP] + malonyl-CoA = malonyl-[ACP] + CoA [RHEA:41792]
  octanoyl-[ACP] + malonyl-[ACP] + H(+) = 3-oxodecanoyl-[ACP] + holo-[ACP] + CO2 [RHEA:41852]
  tetradecanoyl-[ACP] + malonyl-[ACP] + H(+) = 3-oxohexadecanoyl-[ACP] + holo-[ACP] + CO2 [RHEA:41900]
  decanoyl-[ACP] + malonyl-[ACP] + H(+) = 3-oxododecanoyl-[ACP] + holo-[ACP] + CO2 [RHEA:41868]
  dodecanoyl-[ACP] + malonyl-[ACP] + H(+) = 3-oxotetradecanoyl-[ACP] + holo-[ACP] + CO2 [RHEA:41884]
  hexanoyl-[ACP] + malonyl-[ACP] + H(+) = 3-oxooctanoyl-[ACP] + holo-[ACP] + CO2 [RHEA:41836]
  butanoyl-[ACP] + malonyl-[ACP] + H(+) = 3-oxohexanoyl-[ACP] + holo-[ACP] + CO2 [RHEA:41820]
  a 2,3-saturated acyl-[ACP] + NADP(+) = a (2E)-enoyl-[ACP] + NADPH + H(+) [RHEA:22564]
  (3R)-hydroxyhexadecanoyl-[ACP] = (2E)-hexadecenoyl-[ACP] + H2O [RHEA:41908]
  3-oxooctanoyl-[ACP] + NADPH + H(+) = (3R)-hydroxyoctanoyl-[ACP] + NADP(+) [RHEA:41840]
  (2E)-butenoyl-[ACP] + NADPH + H(+) = butanoyl-[ACP] + NADP(+) [RHEA:41812]
  (3R)-hydroxydodecanoyl-[ACP] = (2E)-dodecenoyl-[ACP] + H2O [RHEA:41876]
  3-oxohexanoyl-[ACP] + NADPH + H(+) = (3R)-hydroxyhexanoyl-[ACP] + NADP(+) [RHEA:41824]
  hexadecanoyl-[ACP] + malonyl-[ACP] + H(+) = 3-oxooctadecanoyl-[ACP] + holo-[ACP] + CO2 [RHEA:41916]
  (3R)-hydroxyhexanoyl-[ACP] = (2E)-hexenoyl-[ACP] + H2O [RHEA:41828]
  3-oxodecanoyl-[ACP] + NADPH + H(+) = (3R)-hydroxydecanoyl-[ACP] + NADP(+) [RHEA:41856]
  (3R)-hydroxytetradecanoyl-[ACP] = (2E)-tetradecenoyl-[ACP] + H2O [RHEA:41892]
  3-oxobutanoyl-[ACP] + NADPH + H(+) = (3R)-hydroxybutanoyl-[ACP] + NADP(+) [RHEA:41804]
  (3R)-hydroxybutanoyl-[ACP] = (2E)-butenoyl-[ACP] + H2O [RHEA:41808]
  (3R)-hydroxyoctanoyl-[ACP] = (2E)-octenoyl-[ACP] + H2O [RHEA:41844]
  3-oxohexadecanoyl-[ACP] + NADPH + H(+) = (3R)-hydroxyhexadecanoyl-[ACP] + NADP(+) [RHEA:41904]
  3-oxododecanoyl-[ACP] + NADPH + H(+) = (3R)-hydroxydodecanoyl-[ACP] + NADP(+) [RHEA:41872]
  (2E)-octenoyl-[ACP] + NADPH + H(+) = octanoyl-[ACP] + NADP(+) [RHEA:41848]
  (3R)-hydroxyoctadecanoyl-[ACP] = (2E)-octadecenoyl-[ACP] + H2O [RHEA:41924]
  (2E)-tetradecenoyl-[ACP] + NADPH + H(+) = tetradecanoyl-[ACP] + NADP(+) [RHEA:41896]
  acetyl-[ACP] + malonyl-[ACP] + H(+) = 3-oxobutanoyl-[ACP] + holo-[ACP] + CO2 [RHEA:41800]
  3-oxotetradecanoyl-[ACP] + NADPH + H(+) = (3R)-hydroxytetradecanoyl-[ACP] + NADP(+) [RHEA:41888]
  (2E)-decenoyl-[ACP] + NADPH + H(+) = decanoyl-[ACP] + NADP(+) [RHEA:41864]
  (2E)-dodecenoyl-[ACP] + NADPH + H(+) = dodecanoyl-[ACP] + NADP(+) [RHEA:41880]
  3-oxooctadecanoyl-[ACP] + NADPH + H(+) = (3R)-hydroxyoctadecanoyl-[ACP] + NADP(+) [RHEA:41920]
  tetradecanoyl-[ACP] + H2O = tetradecanoate + holo-[ACP] + H(+) [RHEA:30123]
  hexadecanoyl-[ACP] + H2O = hexadecanoate + holo-[ACP] + H(+) [RHEA:41932]
  holo-[ACP] + acetyl-CoA = acetyl-[ACP] + CoA [RHEA:41788]
  (2E)-hexenoyl-[ACP] + NADPH + H(+) = hexanoyl-[ACP] + NADP(+) [RHEA:41832]
  (2E)-hexadecenoyl-[ACP] + NADPH + H(+) = hexadecanoyl-[ACP] + NADP(+) [RHEA:41912]
  (2E)-octadecenoyl-[ACP] + NADPH + H(+) = octadecanoyl-[ACP] + NADP(+) [RHEA:41928]
Member: 3-hydroxyacyl-[acyl-carrier-protein] dehydratase (EC 4.2.1.59); 3-oxoacyl-[acyl-carrier-protein] reductase (EC 1.1.1.100); beta-ketoacyl-[acyl-carrier-protein] synthase I (EC 2.3.1.41); [acyl-carrier-protein] S-malonyltransferase (EC 2.3.1.39); enoyl-[acyl-carrier-protein] reductase (NADPH, Re-specific) (EC 1.3.1.39); enoyl-[acyl-carrier-protein] reductase (EC 1.3.1.104); oleoyl-[acyl-carrier-protein] hydrolase (EC 3.1.2.14); [acyl-carrier-protein] S-acetyltransferase (EC 2.3.1.38). Genes: ENSPSTG00000000332.1 (A0A8C9EH24)
  a (3R)-hydroxyacyl-[ACP] = a (2E)-enoyl-[ACP] + H2O [RHEA:13097]
  (3R)-hydroxydecanoyl-[ACP] = (2E)-decenoyl-[ACP] + H2O [RHEA:41860]
  a (3R)-hydroxyacyl-[ACP] + NADP(+) = a 3-oxoacyl-[ACP] + NADPH + H(+) [RHEA:17397]
  a fatty acyl-[ACP] + malonyl-[ACP] + H(+) = a 3-oxoacyl-[ACP] + holo-[ACP] + CO2 [RHEA:22836]
  holo-[ACP] + malonyl-CoA = malonyl-[ACP] + CoA [RHEA:41792]
  octanoyl-[ACP] + malonyl-[ACP] + H(+) = 3-oxodecanoyl-[ACP] + holo-[ACP] + CO2 [RHEA:41852]
  tetradecanoyl-[ACP] + malonyl-[ACP] + H(+) = 3-oxohexadecanoyl-[ACP] + holo-[ACP] + CO2 [RHEA:41900]
  dodecanoyl-[ACP] + malonyl-[ACP] + H(+) = 3-oxotetradecanoyl-[ACP] + holo-[ACP] + CO2 [RHEA:41884]
  decanoyl-[ACP] + malonyl-[ACP] + H(+) = 3-oxododecanoyl-[ACP] + holo-[ACP] + CO2 [RHEA:41868]
  hexanoyl-[ACP] + malonyl-[ACP] + H(+) = 3-oxooctanoyl-[ACP] + holo-[ACP] + CO2 [RHEA:41836]
  butanoyl-[ACP] + malonyl-[ACP] + H(+) = 3-oxohexanoyl-[ACP] + holo-[ACP] + CO2 [RHEA:41820]
  a 2,3-saturated acyl-[ACP] + NADP(+) = a (2E)-enoyl-[ACP] + NADPH + H(+) [RHEA:22564]
  (3R)-hydroxyhexadecanoyl-[ACP] = (2E)-hexadecenoyl-[ACP] + H2O [RHEA:41908]
  (3R)-hydroxydodecanoyl-[ACP] = (2E)-dodecenoyl-[ACP] + H2O [RHEA:41876]
  3-oxohexanoyl-[ACP] + NADPH + H(+) = (3R)-hydroxyhexanoyl-[ACP] + NADP(+) [RHEA:41824]
  hexadecanoyl-[ACP] + malonyl-[ACP] + H(+) = 3-oxooctadecanoyl-[ACP] + holo-[ACP] + CO2 [RHEA:41916]
  (2E)-butenoyl-[ACP] + NADPH + H(+) = butanoyl-[ACP] + NADP(+) [RHEA:41812]
  (3R)-hydroxyhexanoyl-[ACP] = (2E)-hexenoyl-[ACP] + H2O [RHEA:41828]
  3-oxodecanoyl-[ACP] + NADPH + H(+) = (3R)-hydroxydecanoyl-[ACP] + NADP(+) [RHEA:41856]
  3-oxobutanoyl-[ACP] + NADPH + H(+) = (3R)-hydroxybutanoyl-[ACP] + NADP(+) [RHEA:41804]
  3-oxooctanoyl-[ACP] + NADPH + H(+) = (3R)-hydroxyoctanoyl-[ACP] + NADP(+) [RHEA:41840]
  (3R)-hydroxytetradecanoyl-[ACP] = (2E)-tetradecenoyl-[ACP] + H2O [RHEA:41892]
  (3R)-hydroxybutanoyl-[ACP] = (2E)-butenoyl-[ACP] + H2O [RHEA:41808]
  3-oxohexadecanoyl-[ACP] + NADPH + H(+) = (3R)-hydroxyhexadecanoyl-[ACP] + NADP(+) [RHEA:41904]
  (3R)-hydroxyoctanoyl-[ACP] = (2E)-octenoyl-[ACP] + H2O [RHEA:41844]
  3-oxododecanoyl-[ACP] + NADPH + H(+) = (3R)-hydroxydodecanoyl-[ACP] + NADP(+) [RHEA:41872]
  (2E)-octadecenoyl-[ACP] + NADPH + H(+) = octadecanoyl-[ACP] + NADP(+) [RHEA:41928]
  (2E)-octenoyl-[ACP] + NADPH + H(+) = octanoyl-[ACP] + NADP(+) [RHEA:41848]
  (3R)-hydroxyoctadecanoyl-[ACP] = (2E)-octadecenoyl-[ACP] + H2O [RHEA:41924]
  (2E)-decenoyl-[ACP] + NADPH + H(+) = decanoyl-[ACP] + NADP(+) [RHEA:41864]
  (2E)-dodecenoyl-[ACP] + NADPH + H(+) = dodecanoyl-[ACP] + NADP(+) [RHEA:41880]
  acetyl-[ACP] + malonyl-[ACP] + H(+) = 3-oxobutanoyl-[ACP] + holo-[ACP] + CO2 [RHEA:41800]
  3-oxotetradecanoyl-[ACP] + NADPH + H(+) = (3R)-hydroxytetradecanoyl-[ACP] + NADP(+) [RHEA:41888]
  3-oxooctadecanoyl-[ACP] + NADPH + H(+) = (3R)-hydroxyoctadecanoyl-[ACP] + NADP(+) [RHEA:41920]
  (2E)-tetradecenoyl-[ACP] + NADPH + H(+) = tetradecanoyl-[ACP] + NADP(+) [RHEA:41896]
  hexadecanoyl-[ACP] + H2O = hexadecanoate + holo-[ACP] + H(+) [RHEA:41932]
  tetradecanoyl-[ACP] + H2O = tetradecanoate + holo-[ACP] + H(+) [RHEA:30123]
  holo-[ACP] + acetyl-CoA = acetyl-[ACP] + CoA [RHEA:41788]
  (2E)-hexenoyl-[ACP] + NADPH + H(+) = hexanoyl-[ACP] + NADP(+) [RHEA:41832]
  (2E)-hexadecenoyl-[ACP] + NADPH + H(+) = hexadecanoyl-[ACP] + NADP(+) [RHEA:41912]
Member: 3-hydroxyacyl-[acyl-carrier-protein] dehydratase (EC 4.2.1.59); 3-oxoacyl-[acyl-carrier-protein] reductase (EC 1.1.1.100); beta-ketoacyl-[acyl-carrier-protein] synthase I (EC 2.3.1.41); [acyl-carrier-protein] S-malonyltransferase (EC 2.3.1.39); enoyl-[acyl-carrier-protein] reductase (NADPH, Re-specific) (EC 1.3.1.39); enoyl-[acyl-carrier-protein] reductase (EC 1.3.1.104); oleoyl-[acyl-carrier-protein] hydrolase (EC 3.1.2.14); [acyl-carrier-protein] S-acetyltransferase (EC 2.3.1.38). Genes: ENSPSTG00000000332.1 (A0A8C9EH06)
  a (3R)-hydroxyacyl-[ACP] = a (2E)-enoyl-[ACP] + H2O [RHEA:13097]
  (3R)-hydroxydecanoyl-[ACP] = (2E)-decenoyl-[ACP] + H2O [RHEA:41860]
  a (3R)-hydroxyacyl-[ACP] + NADP(+) = a 3-oxoacyl-[ACP] + NADPH + H(+) [RHEA:17397]
  a fatty acyl-[ACP] + malonyl-[ACP] + H(+) = a 3-oxoacyl-[ACP] + holo-[ACP] + CO2 [RHEA:22836]
  holo-[ACP] + malonyl-CoA = malonyl-[ACP] + CoA [RHEA:41792]
  dodecanoyl-[ACP] + malonyl-[ACP] + H(+) = 3-oxotetradecanoyl-[ACP] + holo-[ACP] + CO2 [RHEA:41884]
  octanoyl-[ACP] + malonyl-[ACP] + H(+) = 3-oxodecanoyl-[ACP] + holo-[ACP] + CO2 [RHEA:41852]
  decanoyl-[ACP] + malonyl-[ACP] + H(+) = 3-oxododecanoyl-[ACP] + holo-[ACP] + CO2 [RHEA:41868]
  hexanoyl-[ACP] + malonyl-[ACP] + H(+) = 3-oxooctanoyl-[ACP] + holo-[ACP] + CO2 [RHEA:41836]
  tetradecanoyl-[ACP] + malonyl-[ACP] + H(+) = 3-oxohexadecanoyl-[ACP] + holo-[ACP] + CO2 [RHEA:41900]
  butanoyl-[ACP] + malonyl-[ACP] + H(+) = 3-oxohexanoyl-[ACP] + holo-[ACP] + CO2 [RHEA:41820]
  a 2,3-saturated acyl-[ACP] + NADP(+) = a (2E)-enoyl-[ACP] + NADPH + H(+) [RHEA:22564]
  (3R)-hydroxyhexadecanoyl-[ACP] = (2E)-hexadecenoyl-[ACP] + H2O [RHEA:41908]
  (3R)-hydroxyoctanoyl-[ACP] = (2E)-octenoyl-[ACP] + H2O [RHEA:41844]
  (3R)-hydroxydodecanoyl-[ACP] = (2E)-dodecenoyl-[ACP] + H2O [RHEA:41876]
  3-oxohexadecanoyl-[ACP] + NADPH + H(+) = (3R)-hydroxyhexadecanoyl-[ACP] + NADP(+) [RHEA:41904]
  (2E)-butenoyl-[ACP] + NADPH + H(+) = butanoyl-[ACP] + NADP(+) [RHEA:41812]
  3-oxohexanoyl-[ACP] + NADPH + H(+) = (3R)-hydroxyhexanoyl-[ACP] + NADP(+) [RHEA:41824]
  hexadecanoyl-[ACP] + malonyl-[ACP] + H(+) = 3-oxooctadecanoyl-[ACP] + holo-[ACP] + CO2 [RHEA:41916]
  (3R)-hydroxybutanoyl-[ACP] = (2E)-butenoyl-[ACP] + H2O [RHEA:41808]
  3-oxobutanoyl-[ACP] + NADPH + H(+) = (3R)-hydroxybutanoyl-[ACP] + NADP(+) [RHEA:41804]
  (3R)-hydroxytetradecanoyl-[ACP] = (2E)-tetradecenoyl-[ACP] + H2O [RHEA:41892]
  3-oxooctanoyl-[ACP] + NADPH + H(+) = (3R)-hydroxyoctanoyl-[ACP] + NADP(+) [RHEA:41840]
  (3R)-hydroxyhexanoyl-[ACP] = (2E)-hexenoyl-[ACP] + H2O [RHEA:41828]
  3-oxodecanoyl-[ACP] + NADPH + H(+) = (3R)-hydroxydecanoyl-[ACP] + NADP(+) [RHEA:41856]
  (2E)-octadecenoyl-[ACP] + NADPH + H(+) = octadecanoyl-[ACP] + NADP(+) [RHEA:41928]
  (2E)-decenoyl-[ACP] + NADPH + H(+) = decanoyl-[ACP] + NADP(+) [RHEA:41864]
  (2E)-dodecenoyl-[ACP] + NADPH + H(+) = dodecanoyl-[ACP] + NADP(+) [RHEA:41880]
  (2E)-tetradecenoyl-[ACP] + NADPH + H(+) = tetradecanoyl-[ACP] + NADP(+) [RHEA:41896]
  acetyl-[ACP] + malonyl-[ACP] + H(+) = 3-oxobutanoyl-[ACP] + holo-[ACP] + CO2 [RHEA:41800]
  3-oxotetradecanoyl-[ACP] + NADPH + H(+) = (3R)-hydroxytetradecanoyl-[ACP] + NADP(+) [RHEA:41888]
  (2E)-octenoyl-[ACP] + NADPH + H(+) = octanoyl-[ACP] + NADP(+) [RHEA:41848]
  (3R)-hydroxyoctadecanoyl-[ACP] = (2E)-octadecenoyl-[ACP] + H2O [RHEA:41924]
  tetradecanoyl-[ACP] + H2O = tetradecanoate + holo-[ACP] + H(+) [RHEA:30123]
  (2E)-hexenoyl-[ACP] + NADPH + H(+) = hexanoyl-[ACP] + NADP(+) [RHEA:41832]
  (2E)-hexadecenoyl-[ACP] + NADPH + H(+) = hexadecanoyl-[ACP] + NADP(+) [RHEA:41912]
  holo-[ACP] + acetyl-CoA = acetyl-[ACP] + CoA [RHEA:41788]
  hexadecanoyl-[ACP] + H2O = hexadecanoate + holo-[ACP] + H(+) [RHEA:41932]
  3-oxooctadecanoyl-[ACP] + NADPH + H(+) = (3R)-hydroxyoctadecanoyl-[ACP] + NADP(+) [RHEA:41920]
  3-oxododecanoyl-[ACP] + NADPH + H(+) = (3R)-hydroxydodecanoyl-[ACP] + NADP(+) [RHEA:41872]
Member: 3-hydroxyacyl-[acyl-carrier-protein] dehydratase (EC 4.2.1.59); 3-oxoacyl-[acyl-carrier-protein] reductase (EC 1.1.1.100); beta-ketoacyl-[acyl-carrier-protein] synthase I (EC 2.3.1.41); [acyl-carrier-protein] S-malonyltransferase (EC 2.3.1.39); enoyl-[acyl-carrier-protein] reductase (NADPH, Re-specific) (EC 1.3.1.39); enoyl-[acyl-carrier-protein] reductase (EC 1.3.1.104); [acyl-carrier-protein] S-acetyltransferase (EC 2.3.1.38); oleoyl-[acyl-carrier-protein] hydrolase (EC 3.1.2.14). Genes: ENSPSTG00000000332.1 (A0A8C9EH47)
  a (3R)-hydroxyacyl-[ACP] = a (2E)-enoyl-[ACP] + H2O [RHEA:13097]
  (3R)-hydroxydecanoyl-[ACP] = (2E)-decenoyl-[ACP] + H2O [RHEA:41860]
  a (3R)-hydroxyacyl-[ACP] + NADP(+) = a 3-oxoacyl-[ACP] + NADPH + H(+) [RHEA:17397]
  a fatty acyl-[ACP] + malonyl-[ACP] + H(+) = a 3-oxoacyl-[ACP] + holo-[ACP] + CO2 [RHEA:22836]
  holo-[ACP] + malonyl-CoA = malonyl-[ACP] + CoA [RHEA:41792]
  tetradecanoyl-[ACP] + malonyl-[ACP] + H(+) = 3-oxohexadecanoyl-[ACP] + holo-[ACP] + CO2 [RHEA:41900]
  decanoyl-[ACP] + malonyl-[ACP] + H(+) = 3-oxododecanoyl-[ACP] + holo-[ACP] + CO2 [RHEA:41868]
  hexanoyl-[ACP] + malonyl-[ACP] + H(+) = 3-oxooctanoyl-[ACP] + holo-[ACP] + CO2 [RHEA:41836]
  dodecanoyl-[ACP] + malonyl-[ACP] + H(+) = 3-oxotetradecanoyl-[ACP] + holo-[ACP] + CO2 [RHEA:41884]
  octanoyl-[ACP] + malonyl-[ACP] + H(+) = 3-oxodecanoyl-[ACP] + holo-[ACP] + CO2 [RHEA:41852]
  butanoyl-[ACP] + malonyl-[ACP] + H(+) = 3-oxohexanoyl-[ACP] + holo-[ACP] + CO2 [RHEA:41820]
  a 2,3-saturated acyl-[ACP] + NADP(+) = a (2E)-enoyl-[ACP] + NADPH + H(+) [RHEA:22564]
  (3R)-hydroxyhexadecanoyl-[ACP] = (2E)-hexadecenoyl-[ACP] + H2O [RHEA:41908]
  (3R)-hydroxyhexanoyl-[ACP] = (2E)-hexenoyl-[ACP] + H2O [RHEA:41828]
  3-oxodecanoyl-[ACP] + NADPH + H(+) = (3R)-hydroxydecanoyl-[ACP] + NADP(+) [RHEA:41856]
  (3R)-hydroxybutanoyl-[ACP] = (2E)-butenoyl-[ACP] + H2O [RHEA:41808]
  (3R)-hydroxytetradecanoyl-[ACP] = (2E)-tetradecenoyl-[ACP] + H2O [RHEA:41892]
  3-oxohexanoyl-[ACP] + NADPH + H(+) = (3R)-hydroxyhexanoyl-[ACP] + NADP(+) [RHEA:41824]
  hexadecanoyl-[ACP] + malonyl-[ACP] + H(+) = 3-oxooctadecanoyl-[ACP] + holo-[ACP] + CO2 [RHEA:41916]
  3-oxooctanoyl-[ACP] + NADPH + H(+) = (3R)-hydroxyoctanoyl-[ACP] + NADP(+) [RHEA:41840]
  (3R)-hydroxydodecanoyl-[ACP] = (2E)-dodecenoyl-[ACP] + H2O [RHEA:41876]
  3-oxohexadecanoyl-[ACP] + NADPH + H(+) = (3R)-hydroxyhexadecanoyl-[ACP] + NADP(+) [RHEA:41904]
  (3R)-hydroxyoctanoyl-[ACP] = (2E)-octenoyl-[ACP] + H2O [RHEA:41844]
  3-oxobutanoyl-[ACP] + NADPH + H(+) = (3R)-hydroxybutanoyl-[ACP] + NADP(+) [RHEA:41804]
  (2E)-butenoyl-[ACP] + NADPH + H(+) = butanoyl-[ACP] + NADP(+) [RHEA:41812]
  3-oxooctadecanoyl-[ACP] + NADPH + H(+) = (3R)-hydroxyoctadecanoyl-[ACP] + NADP(+) [RHEA:41920]
  holo-[ACP] + acetyl-CoA = acetyl-[ACP] + CoA [RHEA:41788]
  (2E)-hexenoyl-[ACP] + NADPH + H(+) = hexanoyl-[ACP] + NADP(+) [RHEA:41832]
  (2E)-hexadecenoyl-[ACP] + NADPH + H(+) = hexadecanoyl-[ACP] + NADP(+) [RHEA:41912]
  hexadecanoyl-[ACP] + H2O = hexadecanoate + holo-[ACP] + H(+) [RHEA:41932]
  3-oxododecanoyl-[ACP] + NADPH + H(+) = (3R)-hydroxydodecanoyl-[ACP] + NADP(+) [RHEA:41872]
  (2E)-tetradecenoyl-[ACP] + NADPH + H(+) = tetradecanoyl-[ACP] + NADP(+) [RHEA:41896]
  (2E)-decenoyl-[ACP] + NADPH + H(+) = decanoyl-[ACP] + NADP(+) [RHEA:41864]
  (2E)-dodecenoyl-[ACP] + NADPH + H(+) = dodecanoyl-[ACP] + NADP(+) [RHEA:41880]
  acetyl-[ACP] + malonyl-[ACP] + H(+) = 3-oxobutanoyl-[ACP] + holo-[ACP] + CO2 [RHEA:41800]
  3-oxotetradecanoyl-[ACP] + NADPH + H(+) = (3R)-hydroxytetradecanoyl-[ACP] + NADP(+) [RHEA:41888]
  tetradecanoyl-[ACP] + H2O = tetradecanoate + holo-[ACP] + H(+) [RHEA:30123]
  (2E)-octenoyl-[ACP] + NADPH + H(+) = octanoyl-[ACP] + NADP(+) [RHEA:41848]
  (3R)-hydroxyoctadecanoyl-[ACP] = (2E)-octadecenoyl-[ACP] + H2O [RHEA:41924]
  (2E)-octadecenoyl-[ACP] + NADPH + H(+) = octadecanoyl-[ACP] + NADP(+) [RHEA:41928]
Member: very-long-chain 3-oxoacyl-CoA synthase (EC 2.3.1.199). Genes: ELOVL1 (A0A8C9FHZ7)
  a very-long-chain acyl-CoA + malonyl-CoA + H(+) = a very-long-chain 3-oxoacyl-CoA + CO2 + CoA [RHEA:32727]
Member: very-long-chain 3-oxoacyl-CoA synthase (EC 2.3.1.199). Genes: ELOVL6 (A0A8C9FBH6)
  a very-long-chain acyl-CoA + malonyl-CoA + H(+) = a very-long-chain 3-oxoacyl-CoA + CO2 + CoA [RHEA:32727]
  hexadecanoyl-CoA + malonyl-CoA + H(+) = 3-oxooctadecanoyl-CoA + CO2 + CoA [RHEA:35315]
  (9Z,12Z)-octadecadienoyl-CoA + malonyl-CoA + H(+) = (11Z,14Z)-3-oxoicosa-11,14-dienoyl-CoA + CO2 + CoA [RHEA:36503]
  (9Z,12Z,15Z)-octadecatrienoyl-CoA + malonyl-CoA + H(+) = (11Z,14Z,17Z)-3-oxoeicosatrienoyl-CoA + CO2 + CoA [RHEA:36523]
  (9Z)-octadecenoyl-CoA + malonyl-CoA + H(+) = 3-oxo-(11Z)-eicosenoyl-CoA + CO2 + CoA [RHEA:36511]
  (9Z)-hexadecenoyl-CoA + malonyl-CoA + H(+) = 3-oxo-(11Z)-octadecenoyl-CoA + CO2 + CoA [RHEA:39675]
  dodecanoyl-CoA + malonyl-CoA + H(+) = 3-oxotetradecanoyl-CoA + CO2 + CoA [RHEA:60140]
  tetradecanoyl-CoA + malonyl-CoA + H(+) = 3-oxohexadecanoyl-CoA + CO2 + CoA [RHEA:39167]
Member: [acyl-carrier-protein] S-malonyltransferase (EC 2.3.1.39). Genes: ENSPSTG00000012581.1 (A0A8C9FSZ4), ENSPSTG00000018923.1 (A0A8C9G8R9)
  holo-[ACP] + malonyl-CoA = malonyl-[ACP] + CoA [RHEA:41792]
Member: very-long-chain (3R)-3-hydroxyacyl-CoA dehydratase (EC 4.2.1.134). Genes: ENSPSTG00000001849.1 (A0A8C9ELF4), ENSPSTG00000003287.1 (A0A8C9ET53), ENSPSTG00000005670.1 (A0A8C9EYY8), ENSPSTG00000011897.1 (A0A8C9FIU7), ENSPSTG00000016388.1 (A0A8C9FX05), ENSPSTG00000017399.1 (A0A8C9G3Y9)
  a very-long-chain (3R)-3-hydroxyacyl-CoA = a very-long-chain (2E)-enoyl-CoA + H2O [RHEA:45812]
  (3R)-hydroxyhexadecanoyl-CoA = (2E)-hexadecenoyl-CoA + H2O [RHEA:39159]
